Carotenoid biosynthesis - Corynebacterium humireducens
KEGG pathway chm00906
Organism: Corynebacterium humireducens (Prokaryotes > Bacteria > Actinomycetota > Corynebacterium)
Derived from the reference map by orthology, which does not show that the pathway is active here.
Class: Metabolism > Metabolism of terpenoids and polyketides

## Reactions
* Geranylgeranyl diphosphate => Prephytoene diphosphate. 2 Geranylgeranyl diphosphate <=> Diphosphate + Prephytoene diphosphate (R02065, EC 2.5.1.32). Catalysed by 15-cis-phytoene synthase: B842_00575, B842_02685.
* Prephytoene diphosphate => 15-cis-Phytoene. Prephytoene diphosphate <=> Diphosphate + 15-cis-Phytoene (R04218, EC 2.5.1.32). Catalysed by 15-cis-phytoene synthase: B842_00575, B842_02685.
* Prephytoene diphosphate => 15-cis-Phytoene. Prephytoene diphosphate <=> all-trans-Phytoene + Diphosphate (R07270, EC 2.5.1.32). Catalysed by 15-cis-phytoene synthase: B842_00575, B842_02685.
